Organism: Aneurinibacillus aneurinilyticus ATCC 12856. Proteins placed by automatic annotation (unreviewed entries).

Sub-pathway: sirohydrochlorin from precorrin-2
Step 1 of 1: precorrin-2 dehydrogenase (EC 1.3.1.76). Genes: HMPREF0083_04248 (U1WZL4)
  precorrin-2 + NAD(+) = sirohydrochlorin + NADH + 2 H(+) [RHEA:15613]

Pathway: siroheme biosynthesis (porphyrin-containing compound metabolism) in Aneurinibacillus aneurinilyticus ATCC 12856.
